Fe-Mo cofactor biosynthesis in Streptomyces capillispiralis

Class: Cofactor biosynthesis. Proteins placed by automatic annotation (unreviewed entries).

Other members. Genes: FHX78_116972 (A0A561TS27)
